A KEGG organism pathway
Organism: Capra hircus (goat) (Eukaryotes > Animals > Mammals > Artiodactyla)
The steps and any description are KEGG's general ones. This genome's genes are matched to them by orthology.

## Interactions and regulation (reference wiring, genes placed by orthology)
* Key: -> activation, -| inhibition, => induced expression, =| repressed expression, --- binding, -+- dissociation, ..> indirect effect, -/- lost interaction, ... state change.
* PTEN -/- Phosphatidylinositol-3,4,5-trisphosphate
* EGF -> EGFR
* EGFR -> PIK3CA group (PIK3CA, PIK3CD, PIK3CB, PIK3R2, PIK3R3, PIK3R1); GRB2
* GRB2 -> SOS2/SOS1
* SOS2/SOS1 -> HRAS/KRAS/NRAS
* HRAS/KRAS/NRAS -> BRAF/RAF1/ARAF
* BRAF/RAF1/ARAF -> MAP2K1/MAP2K2 (phosphorylation)
* MAP2K1/MAP2K2 -> MAPK1/MAPK3 (phosphorylation)
* MAPK1/MAPK3 -> ELK1 (phosphorylation)
* PIK3CA group is linked to PDPK1 and ILK via Phosphatidylinositol-3,4,5-trisphosphate
* ILK -> AKT1/AKT3/AKT2 (phosphorylation)
* AKT1/AKT3/AKT2 -| CASP9; BAD; FOXO3 (phosphorylation)
* PDPK1 -> AKT1/AKT3/AKT2 (phosphorylation)
* KRAS -> BRAF/RAF1/ARAF
* the complex of AXIN1/AXIN2 + GSK3B + APC2/APC -/- CTNNB1
* CTNNB1 -> TCF7 group (TCF7, TCF7L1, TCF7L2, LEF1)
* TCF7 group => MYC; CCND1
* TP53 -/- CDKN1A; GADD45A/GADD45B/GADD45G; BAX; BAK1; DDB2; POLK

## Genes
* PIK3CA (102168391): phosphatidylinositol 4,5-bisphosphate 3-kinase catalytic subunit alpha isoform [K00922; EC 2.7.1.153]
* PIK3CD (102177551): phosphatidylinositol 4,5-bisphosphate 3-kinase catalytic subunit delta isoform isoform X1 [K00922; EC 2.7.1.153]
* PIK3CB (102185042): phosphatidylinositol 4,5-bisphosphate 3-kinase catalytic subunit beta isoform [K00922; EC 2.7.1.153]
* PTEN (102185891): phosphatidylinositol 3,4,5-trisphosphate 3-phosphatase and dual-specificity protein phosphatase PTEN isoform X2 [K01110; EC 3.1.3.16, 3.1.3.48, 3.1.3.67]
* APC2 (102177435): LOW QUALITY PROTEIN: adenomatous polyposis coli protein 2 [K02085]
* APC (102184724): adenomatous polyposis coli protein isoform X1 [K02085]
* CTNNB1 (102191742): catenin beta-1 [K02105]
* AXIN1 (102170375): axin-1 isoform X1 [K02157]
* BAD (102189930): bcl2-associated agonist of cell death [K02158]
* BAX (100846984): apoptosis regulator BAX isoform X3 [K02159]
* TCF7 (102173736): transcription factor 7 isoform X1 [K02620]
* PIK3R2 (102170135): phosphatidylinositol 3-kinase regulatory subunit beta isoform X1 [K02649]
* PIK3R3 (102179343): phosphatidylinositol 3-kinase regulatory subunit gamma [K02649]
* PIK3R1 (102188710): phosphatidylinositol 3-kinase regulatory subunit alpha isoform X1 [K02649]
* HRAS (102186668): GTPase HRas isoform X1 [K02833]
* GSK3B (102176363): glycogen synthase kinase-3 beta isoform X1 [K03083; EC 2.7.11.26]
* SOS2 (102184154): son of sevenless homolog 2 [K03099]
* SOS1 (102185660): son of sevenless homolog 1 isoform X1 [K03099]
* POLK (102170426): DNA polymerase kappa isoform X1 [K03511; EC 2.7.7.7]
* EGF (106502173): LOW QUALITY PROTEIN: pro-epidermal growth factor [K04357]
* EGFR (102172767): epidermal growth factor receptor [K04361; EC 2.7.10.1]
* GRB2 (102170356): growth factor receptor-bound protein 2 [K04364]
* BRAF (102174360): serine/threonine-protein kinase B-raf isoform X1 [K04365; EC 2.7.11.1]
* RAF1 (108638619): RAF proto-oncogene serine/threonine-protein kinase [K04366; EC 2.7.11.1]
* MAP2K1 (102190520): dual specificity mitogen-activated protein kinase kinase 1 isoform X4 [K04368; EC 2.7.12.2]
* MAP2K2 (102175285): dual specificity mitogen-activated protein kinase kinase 2 [K04369; EC 2.7.12.2]
* MAPK1 (102186040): mitogen-activated protein kinase 1 [K04371; EC 2.7.11.24]
* MAPK3 (102188824): mitogen-activated protein kinase 3 [K04371; EC 2.7.11.24]
* ELK1 (102170129): ETS domain-containing protein Elk-1 [K04375]
* MYC (102171262): myc proto-oncogene protein [K04377]
* AXIN2 (102180348): axin-2 isoform X1 [K04385]
* CASP9 (102174681): caspase-9 [K04399; EC 3.4.22.62]
* GADD45A (102179904): growth arrest and DNA damage-inducible protein GADD45 alpha [K04402]
* GADD45B (102183684): growth arrest and DNA damage-inducible protein GADD45 beta [K04402]
* GADD45G (102188317): growth arrest and DNA damage-inducible protein GADD45 gamma [K04402]
* TP53 (102169621): cellular tumor antigen p53 [K04451]
* AKT1 (100860904): RAC-alpha serine/threonine-protein kinase [K04456; EC 2.7.11.1]
* AKT3 (102174051): RAC-gamma serine/threonine-protein kinase isoform X1 [K04456; EC 2.7.11.1]
* AKT2 (102187521): RAC-beta serine/threonine-protein kinase [K04456; EC 2.7.11.1]
* TCF7L1 (102187776): transcription factor 7-like 1 [K04490]
* TCF7L2 (102180102): transcription factor 7-like 2 isoform X1 [K04491]
* LEF1 (100860901): lymphoid enhancer-binding factor 1 [K04492]
* CCND1 (102169650): G1/S-specific cyclin-D1 [K04503]
* ERBB2 (102181989): receptor tyrosine-protein kinase erbB-2 [K05083; EC 2.7.10.1]
* CDH1 (102170451): cadherin-1 [K05689]
* CTNNA3 (102178978): catenin alpha-3 isoform X1 [K05691]
* CTNNA1 (102189579): catenin alpha-1 [K05691]
* CTNNA2 (102189765): catenin alpha-2 isoform X2 [K05691]
* ILK (102177259): integrin-linked protein kinase [K06272; EC 2.7.11.1]
* PDPK1 (102184966): 3-phosphoinositide-dependent protein kinase 1 isoform X1 [K06276; EC 2.7.11.1]
* CDKN1A (102179898): cyclin-dependent kinase inhibitor 1 [K06625]
* KRAS (102172519): GTPase KRas isoform X1 [K07827]
* NRAS (102187180): GTPase NRas [K07828]
* MLH1 (102181726): DNA mismatch repair protein Mlh1 isoform X1 [K08734]
* ARAF (102169370): serine/threonine-protein kinase A-Raf isoform X1 [K08845; EC 2.7.11.1]
* FOXO3 (102188676): forkhead box protein O3 [K09408]
* DDB2 (102171356): DNA damage-binding protein 2 isoform X1 [K10140]
* BAK1 (102170562): bcl-2 homologous antagonist/killer [K14021]

Name of this pathway: Endometrial cancer - Capra hircus (goat)
KEGG pathway chx05213
Class: Human Diseases > Cancer: specific types

Endometrial cancer (EC) is the most common gynaecological malignancy and the fourth most common malignancy in women in the developed world after breast, colorectal and lung cancer. Two types of endometrial carcinoma are distinguished with respect to biology and clinical course. Type-I carcinoma is related to hyperestrogenism by association with endometrial hyperplasia, frequent expression of estrogen and progesterone receptors and younger age, whereas type-II carcinoma is unrelated to estrogen, associated with atrophic endometrium, frequent lack of estrogen and progesterone receptors and older age. The morphologic differences in these cancers are mirrored in their molecular genetic profile with type I showing defects in DNA-mismatch repair and mutations in PTEN, K-ras, and beta-catenin, and type II showing aneuploidy, p53 mutations, and her2/neu amplification.
